Organism: Mesorhizobium hawassense. Proteins placed by automatic annotation (unreviewed entries).

Member: D-alanine--D-alanine ligase (EC 6.3.2.4). Genes: ddl (DPM33_23965, A0A330HKS0), ddl (DPM33_01890, A0A330HXU7)
  2 D-alanine + ATP = D-alanyl-D-alanine + ADP + phosphate + H(+) [RHEA:11224]
Member: UDP-N-acetylmuramate dehydrogenase (EC 1.3.1.98). Genes: murB (DPM33_23960, A0A330HHG9)
  UDP-N-acetyl-alpha-D-muramate + NADP(+) = UDP-N-acetyl-3-O-(1-carboxyvinyl)-alpha-D-glucosamine + NADPH + H(+) [RHEA:12248]
Member: glutamate racemase (EC 5.1.1.3). Genes: murI (DPM33_16755, A0A330HNC9)
  L-glutamate = D-glutamate [RHEA:12813]
Member: UDP-N-acetylmuramoyl-L-alanine--D-glutamate ligase (EC 6.3.2.9). Genes: murD (DPM33_23940, A0A330HTZ6)
  UDP-N-acetyl-alpha-D-muramoyl-L-alanine + D-glutamate + ATP = UDP-N-acetyl-alpha-D-muramoyl-L-alanyl-D-glutamate + ADP + phosphate + H(+) [RHEA:16429]
Member: UDP-N-acetylglucosamine 1-carboxyvinyltransferase (EC 2.5.1.7). Genes: murA (DPM33_25715, A0A330HL97)
  phosphoenolpyruvate + UDP-N-acetyl-alpha-D-glucosamine = UDP-N-acetyl-3-O-(1-carboxyvinyl)-alpha-D-glucosamine + phosphate [RHEA:18681]
Member: UDP-N-acetylmuramate--L-alanine ligase (EC 6.3.2.8). Genes: murC (DPM33_23955, A0A330HJE5)
  UDP-N-acetyl-alpha-D-muramate + L-alanine + ATP = UDP-N-acetyl-alpha-D-muramoyl-L-alanine + ADP + phosphate + H(+) [RHEA:23372]
Member: UDP-N-acetylmuramoyl-L-alanyl-D-glutamate--2,6-diaminopimelate ligase (EC 6.3.2.13). Genes: murE (DPM33_23925, A0A330HN29)
  UDP-N-acetyl-alpha-D-muramoyl-L-alanyl-D-glutamate + meso-2,6-diaminopimelate + ATP = UDP-N-acetyl-alpha-D-muramoyl-L-alanyl-gamma-D-glutamyl-meso-2,6-diaminopimelate + ADP + phosphate + H(+) [RHEA:23676]
Member: peptidoglycan glycosyltransferase (EC 2.4.99.28). Genes: mtgA (DPM33_29190, A0A330HAF8), pbpC (DPM33_10505, A0A330HSI4), DPM33_22765 (A0A330HUK7), DPM33_06855 (A0A330HWW3), DPM33_03735 (A0A330HZN1)
  [GlcNAc-(1->4)-Mur2Ac(oyl-L-Ala-gamma-D-Glu-L-Lys-D-Ala-D-Ala)](n)-di-trans,octa-cis-undecaprenyl diphosphate + beta-D-GlcNAc-(1->4)-Mur2Ac(oyl-L-Ala-gamma-D-Glu-L-Lys-D-Ala-D-Ala)-di-trans,octa-cis-undecaprenyl diphosphate = [GlcNAc-(1->4)-Mur2Ac(oyl-L-Ala-gamma-D-Glu-L-Lys-D-Ala-D-Ala)](n+1)-di-trans,octa-cis-undecaprenyl diphosphate + di-trans,octa-cis-undecaprenyl diphosphate + H(+) [RHEA:23708]
Member: UDP-N-acetylmuramoyl-tripeptide--D-alanyl-D-alanine ligase (EC 6.3.2.10). Genes: murF (DPM33_23930, A0A330HI51)
  D-alanyl-D-alanine + UDP-N-acetyl-alpha-D-muramoyl-L-alanyl-gamma-D-glutamyl-meso-2,6-diaminopimelate + ATP = UDP-N-acetyl-alpha-D-muramoyl-L-alanyl-gamma-D-glutamyl-meso-2,6-diaminopimeloyl-D-alanyl-D-alanine + ADP + phosphate + H(+) [RHEA:28374]
Member: phospho-N-acetylmuramoyl-pentapeptide-transferase (EC 2.7.8.13). Genes: mraY (DPM33_23935, A0A330HHB1)
  UDP-N-acetyl-alpha-D-muramoyl-L-alanyl-gamma-D-glutamyl-meso-2,6-diaminopimeloyl-D-alanyl-D-alanine + di-trans,octa-cis-undecaprenyl phosphate = di-trans,octa-cis-undecaprenyl diphospho-N-acetyl-alpha-D-muramoyl-L-alanyl-D-glutamyl-meso-2,6-diaminopimeloyl-D-alanyl-D-alanine + UMP [RHEA:28386]
Member: undecaprenyldiphospho-muramoylpentapeptide beta-N-acetylglucosaminyltransferase (EC 2.4.1.227). Genes: murG (DPM33_23950, A0A330HN97)
  di-trans,octa-cis-undecaprenyl diphospho-N-acetyl-alpha-D-muramoyl-L-alanyl-D-glutamyl-meso-2,6-diaminopimeloyl-D-alanyl-D-alanine + UDP-N-acetyl-alpha-D-glucosamine = di-trans,octa-cis-undecaprenyl diphospho-[N-acetyl-alpha-D-glucosaminyl-(1->4)]-N-acetyl-alpha-D-muramoyl-L-alanyl-D-glutamyl-meso-2,6-diaminopimeloyl-D-alanyl-D-alanine + UDP + H(+) [RHEA:31227]
Other members. Genes: DPM33_34615 (A0A330H2B6), DPM33_27475 (A0A330HCZ1), DPM33_28105 (A0A330HDG2), DPM33_28750 (A0A330HFX8), DPM33_28455 (A0A330HGP7), DPM33_25755 (A0A330HIQ3), DPM33_23340 (A0A330HJ81), DPM33_21775 (A0A330HJN5), DPM33_19875 (A0A330HKH0), DPM33_22010 (A0A330HM58), mviN (DPM33_07825, A0A330HR63), DPM33_05505 (A0A330HTG9), DPM33_07845 (A0A330HTZ0), DPM33_02775 (A0A330HWY8), DPM33_03640 (A0A330HXB6), DPM33_08980 (A0A330HXK4)

Pathway: peptidoglycan biosynthesis (cell wall biogenesis) in Mesorhizobium hawassense.
